Organism: Urechidicola croceus. Proteins placed by automatic annotation (unreviewed entries).

Sub-pathway: 2-amino-4-hydroxy-6-hydroxymethyl-7,8-dihydropteridine diphosphate from 7,8-dihydroneopterin triphosphate
Step 3 of 4: dihydroneopterin aldolase (EC 4.1.2.25). Genes: LPB138_10390 (A0A1D8PBW0)
  7,8-dihydroneopterin = 6-hydroxymethyl-7,8-dihydropterin + glycolaldehyde [RHEA:10540]

Sub-pathway: 7,8-dihydrofolate from 2-amino-4-hydroxy-6-hydroxymethyl-7,8-dihydropteridine diphosphate and 4-aminobenzoate
Step 1 of 2: dihydropteroate synthase (EC 2.5.1.15). Genes: LPB138_06815 (A0A1D8P755)
  (7,8-dihydropterin-6-yl)methyl diphosphate + 4-aminobenzoate = 7,8-dihydropteroate + diphosphate [RHEA:19949]

Sub-pathway: 5,6,7,8-tetrahydrofolate from 7,8-dihydrofolate
Step 1 of 1: dihydrofolate reductase (EC 1.5.1.3). Genes: LPB138_08010 (A0A1D8PBY1)
  (6S)-5,6,7,8-tetrahydrofolate + NADP(+) = 7,8-dihydrofolate + NADPH + H(+) [RHEA:15009]

Not placed at a step:
Other members. Genes: LPB138_08030 (A0A1D8P7S6)

Pathway: tetrahydrofolate biosynthesis (cofactor biosynthesis) in Urechidicola croceus.
